Organism: Pannonibacter tanglangensis. Proteins placed by automatic annotation (unreviewed entries).

Sub-pathway: chorismate from D-erythrose 4-phosphate and phosphoenolpyruvate
Step 2 of 7: 3-dehydroquinate synthase (EC 4.2.3.4). Genes: aroB (GWI72_19130, A0A7X5F604)
  7-phospho-2-dehydro-3-deoxy-D-arabino-heptonate = 3-dehydroquinate + phosphate [RHEA:21968]
Step 3 of 7: 3-dehydroquinate dehydratase (EC 4.2.1.10). Genes: aroQ (GWI72_07080, A0A7X5F1L0)
  3-dehydroquinate = 3-dehydroshikimate + H2O [RHEA:21096]
Step 4 of 7: shikimate dehydrogenase (NADP(+)) (EC 1.1.1.25). Genes: aroE (GWI72_18000, A0A7X5JB73)
  shikimate + NADP(+) = 3-dehydroshikimate + NADPH + H(+) [RHEA:17737]
Step 5 of 7: shikimate kinase (EC 2.7.1.71). Genes: aroK (GWI72_19135, A0A7X5JAT4)
  shikimate + ATP = 3-phosphoshikimate + ADP + H(+) [RHEA:13121]
Step 6 of 7: 3-phosphoshikimate 1-carboxyvinyltransferase (EC 2.5.1.19). Genes: aroA (GWI72_17080, A0A7X5F5C3)
  3-phosphoshikimate + phosphoenolpyruvate = 5-O-(1-carboxyvinyl)-3-phosphoshikimate + phosphate [RHEA:21256]
Step 7 of 7: chorismate synthase (EC 4.2.3.5). Genes: aroC (GWI72_11405, A0A7X5F329)
  5-O-(1-carboxyvinyl)-3-phosphoshikimate = chorismate + phosphate [RHEA:21020]

Pathway: chorismate biosynthesis (metabolic intermediate biosynthesis) in Pannonibacter tanglangensis.
